Organism: Brassica juncea

Inferred computationally, by protein orthology, from the curated rice pathway; names of forms and residue numbers follow that pathway's proteins.

Steps:

1. GDP-mannose 4,6-dehydratase
GDP-Man [cytosol] -> H2O [cytosol] + GDP-4-dehydro-6-deoxy-D-mannose [cytoplasm]
Enzyme or catalyst: GDP-mannose 4,6-dehydratase [Golgi membrane], GDP-mannose 4,6-dehydratase activity (EC 4.2.1.47)
Where:
  GDP-Man = GDP-alpha-D-mannose(2-)
  GDP-4-dehydro-6-deoxy-D-mannose = GDP-4-dehydro-6-deoxy-alpha-D-mannose
  GDP-mannose 4,6-dehydratase = any of Homologues of UDP-glucuronate 4-epimerase (LOC_OS09G32670.1), Homologues of GDP-mannose 4,6 dehydratase 2 (LOC_OS06G04620.1), Homologues of UDP-glucuronate 4-epimerase (LOC_OS02G54890.1), Homologues of NAD dependent epimerase/dehydratase family protein (LOC_OS08G03570.1), Homologues of NAD dependent epimerase/dehydratase family domain containing protein (LOC_OS03G16980.1), Homologues of UDP-glucuronate 4-epimerase (LOC_OS03G14540.1), Homologues of UEL-1, Homologues of dihydroflavonol-4-reductase (LOC_OS03G08624.1)
  Homologues of UDP-glucuronate 4-epimerase (LOC_OS09G32670.1) = any of BjuB07g39950S, BjuA03g21340S, BjuA07g07850S, BjuB01g18590S
  Homologues of GDP-mannose 4,6 dehydratase 2 (LOC_OS06G04620.1) = any of BjuA02g00130S, BjuB02g63420S, BjuB04g53870S, BjuA09g21760S, BjuB07g37120S, BjuA01g24210S, BjuB05g44230S, BjuA07g15000S, BjuB08g08990S
  Homologues of UDP-glucuronate 4-epimerase (LOC_OS02G54890.1) = any of BjuA03g07950S, BjuB02g72130S
  Homologues of NAD dependent epimerase/dehydratase family protein (LOC_OS08G03570.1) = any of BjuB02g51270S, BjuA06g01710S, BjuA01g33870S, BjuB04g39630S, BjuA05g08950S, BjuA09g28890S, BjuB03g40480S
  Homologues of NAD dependent epimerase/dehydratase family domain containing protein (LOC_OS03G16980.1) = any of BjuA04g18330S, BjuB06g41390S, BjuB05g30620S, BjuA07g16300S, BjuB05g19640S
  Homologues of UDP-glucuronate 4-epimerase (LOC_OS03G14540.1) = any of BjuB08g28040S, BjuA09g70980S, BjuB08g38150S, BjuA03g37150S
  Homologues of UEL-1 = any of BjuB02g51270S, BjuA06g01710S, BjuA01g33870S, BjuB04g39630S, BjuA05g08950S, BjuA09g28890S, BjuB03g40480S
  Homologues of dihydroflavonol-4-reductase (LOC_OS03G08624.1) = any of BjuB02g73010S, BjuA03g06770S
Leads on, in another pathway, to: GDP-L-fucose synthase

Genes (33): BjuA01g24210S, BjuA01g33870S, BjuA02g00130S, BjuA03g06770S, BjuA03g07950S, BjuA03g21340S, BjuA03g37150S, BjuA04g18330S, BjuA05g08950S, BjuA06g01710S, BjuA07g07850S, BjuA07g15000S, BjuA07g16300S, BjuA09g21760S, BjuA09g28890S, BjuA09g70980S, BjuB01g18590S, BjuB02g51270S, BjuB02g63420S, BjuB02g72130S, BjuB02g73010S, BjuB03g40480S, BjuB04g39630S, BjuB04g53870S, BjuB05g19640S, BjuB05g30620S, BjuB05g44230S, BjuB06g41390S, BjuB07g37120S, BjuB07g39950S, BjuB08g08990S, BjuB08g28040S, BjuB08g38150S

These steps make up the pathway: GDP-D-rhamnose biosynthesis
Plant Reactome R-BJU-1119428

Part of: Carbohydrate metabolism